Arachis hypogaea (part 2 of 4)
==============================

GH152 (61): S245_054084 [XLU18018.1]; S245_007122 [XLU92770.1]; S245_007123 [XLU92771.1]; S245_058578 [XLU22512.1]; S245_000818 [XLU77397.1]; S245_006401 [XLU82981.1]; S245_048490 [XLU53842.1]; S245_071483 [XLU35417.1]; S245_050694 [XLU56046.1]; S245_069731 [XLU33665.1]; S245_035673 [XLU40859.1]; S245_045528 [XLU50714.1]; S245_013104 [XLU98764.1]; S245_000819 [XLU77398.1]; S245_015241 [XLV00904.1]; S245_063002 [XLU26936.1]; S245_006787 [XLU92435.1]; S245_022169 [XLU62960.1]; S245_009398 [XLU95046.1]; S245_016614 [XLV02277.1]; S245_010202 [XLU95850.1]; S245_050695 [XLU56047.1]; S245_012823 [XLU98483.1]; S245_003612 [XLU80192.1]; S245_057712 [XLU21646.1]; S245_006399 [XLU82979.1]; S245_032508 [XLU73455.1]; S245_006400 [XLU82980.1]; S245_034774 [XLU75721.1]; S245_059323 (fragment) [XLU23257.1]; S245_054083 [XLU18017.1]; S245_035672 [XLU40858.1]; S245_051324 [XLU56676.1]; S245_057711 [XLU21645.1]; S245_027777 [XLU68724.1]; S245_041820 [XLU47006.1]; S245_041819 [XLU47005.1]; S245_015242 [XLV00905.1]; S245_042810 [XLU47996.1]; S245_039051 [XLU44237.1]; S245_010751 [XLU96399.1]; S245_044910 [XLU50096.1]; S245_041822 [XLU47008.1]; S245_046053 [XLU51239.1]; S245_042809 [XLU47995.1]; S245_060586 [XLU24520.1]; S245_016615 [XLV02278.1]; S245_012313 [XLU97973.1]; S245_019992 [XLU60783.1]; S245_051323 [XLU56675.1]; S245_038885 [XLU44071.1]; S245_060747 [XLU24681.1]; S245_041821 [XLU47007.1]; S245_064444 (fragment) [XLU28378.1]; S245_006402 [XLU82982.1]; S245_022168 [XLU62959.1]; S245_019993 [XLU60784.1]; S245_048300 [XLU53652.1]; S245_025388 [XLU66335.1]; S245_042370 [XLU47556.1]; S245_023724 [XLU64515.1]
GH152+GH18 (2): S245_065343 [XLU29277.1]; S245_028584 [XLU69531.1]
GH188 (2): S245_001405 [XLU77984.1]; S245_036919 [XLU42105.1]
GHnc (4): S245_018819 [XLU59610.1]; S245_063777 [XLU27711.1]; S245_024122 [XLU64913.1]; S245_055267 [XLU19201.1]
GHnc+CBM43 (4): S245_015421 (fragment) [XLV01084.1]; S245_050862 [XLU56214.1]; S245_001159 (fragment) [XLU77738.1]; S245_036665 (fragment) [XLU41851.1]
GT1 (376): S245_036597 [XLU41783.1]; S245_023795 (fragment) [XLU64586.1]; S245_059465 (fragment) [XLU23399.1]; S245_014126 (fragment) [XLU99786.1]; S245_034840 [XLU75787.1]; S245_062795 [XLU26729.1]; S245_006397 [XLU82977.1]; S245_057808 (fragment) [XLU21742.1]; S245_004124 (fragment) [XLU80704.1]; S245_043625 [XLU48811.1]; S245_049404 [XLU54756.1]; S245_008474 [XLU94122.1]; S245_062791 [XLU26725.1]; S245_011330 (fragment) [XLU96978.1]; S245_027222 [XLU68169.1]; S245_051051 (fragment) [XLU56403.1]; S245_049817 [XLU55169.1]; S245_030784 (fragment) [XLU71731.1]; S245_031079 [XLU72026.1]; S245_014035 [XLU99695.1]; S245_051053 [XLU56405.1]; S245_001088 [XLU77667.1]; S245_043815 (fragment) [XLU49001.1]; S245_058929 [XLU22863.1]; S245_046756 (fragment) [XLU51942.1]; S245_056349 [XLU20283.1]; S245_065099 [XLU29033.1]; S245_049628 (fragment) [XLU54980.1]; S245_050921 [XLU56273.1]; S245_036598 [XLU41784.1]; S245_014999 [XLV00662.1]; S245_036599 (fragment) [XLU41785.1]; S245_014127 (fragment) [XLU99787.1]; S245_065881 (fragment) [XLU29815.1]; S245_020954 (fragment) [XLU61745.1]; S245_003895 [XLU80475.1]; S245_069345 [XLU33279.1]; S245_014122 [XLU99782.1]; S245_050322 (fragment) [XLU55674.1]; S245_038697 (fragment) [XLU43883.1]; S245_049521 [XLU54873.1]; S245_016696 [XLV02359.1]; S245_057801 [XLU21735.1]; S245_053968 [XLU59320.1]; S245_039045 (fragment) [XLU44231.1]; S245_000478 [XLU77057.1]; S245_069638 [XLU33572.1]; S245_022835 [XLU63626.1]; S245_041094 [XLU46280.1]; S245_039052 [XLU44238.1]; S245_035305 (fragment) [XLU76252.1]; S245_018547 [XLV04210.1]; S245_022270 (fragment) [XLU63061.1]; S245_018360 [XLV04023.1]; S245_049818 [XLU55170.1]; S245_071627 [XLU35561.1]; S245_067435 [XLU31369.1]; S245_034955 [XLU75902.1]; S245_018358 [XLV04021.1]; S245_034927 (fragment) [XLU75874.1]; S245_053911 (fragment) [XLU59263.1]; S245_043769 [XLU48955.1]; S245_021322 (fragment) [XLU62113.1]; S245_006398 [XLU82978.1]; S245_071541 [XLU35475.1]; S245_059149 [XLU23083.1]; S245_029218 [XLU70165.1]; S245_058396 (fragment) [XLU22330.1]; S245_033319 (fragment) [XLU74266.1]; S245_014845 (fragment) [XLV00508.1]; S245_010342 [XLU95990.1]; S245_008061 [XLU93709.1]; S245_046591 [XLU51777.1]; S245_049631 [XLU54983.1]; S245_014025 [XLU99685.1]; S245_069392 (fragment) [XLU33326.1]; S245_029387 [XLU70334.1]; S245_034925 (fragment) [XLU75872.1]; S245_049820 [XLU55172.1]; S245_031078 [XLU72025.1]; S245_032361 [XLU73308.1]; S245_014030 [XLU99690.1]; S245_051497 [XLU56849.1]; S245_043814 (fragment) [XLU49000.1]; S245_006619 [XLU92267.1]; S245_048474 (fragment) [XLU53826.1]; S245_039021 (fragment) [XLU44207.1]; S245_049819 [XLU55171.1]; S245_050918 [XLU56270.1]; S245_059245 [XLU23179.1]; S245_014034 (fragment) [XLU99694.1]; S245_069677 [XLU33611.1]; S245_043443 (fragment) [XLU48629.1]; S245_014032 [XLU99692.1]; S245_023634 [XLU64425.1]; S245_053912 (fragment) [XLU59264.1]; S245_008060 [XLU93708.1]; S245_049807 (fragment) [XLU55159.1]; S245_056934 (fragment) [XLU20868.1]; S245_049811 [XLU55163.1]; S245_014123 [XLU99783.1]; S245_052285 [XLU57637.1]; S245_071626 [XLU35560.1]; S245_006618 [XLU92266.1]; S245_027888 (fragment) [XLU68835.1]; S245_049809 (fragment) [XLU55161.1]; S245_045674 [XLU50860.1]; S245_044465 (fragment) [XLU49651.1]; S245_002780 [XLU79359.1]; S245_015596 [XLV01259.1]; S245_027881 [XLU68828.1]; S245_014846 [XLV00509.1]; S245_049821 [XLU55173.1]; S245_056897 [XLU20831.1]; S245_071641 (fragment) [XLU35575.1]; S245_000479 [XLU77058.1]; S245_014312 [XLU99972.1]; S245_057323 (fragment) [XLU21257.1]; S245_058746 (fragment) [XLU22680.1]; S245_046593 (fragment) [XLU51779.1]; S245_064377 (fragment) [XLU28311.1]; S245_010904 [XLU96552.1]; S245_070543 [XLU34477.1]; S245_027213 [XLU68160.1]; S245_015594 (fragment) [XLV01257.1]; S245_049804 [XLU55156.1]; S245_038153 [XLU43339.1]; S245_041992 [XLU47178.1]; S245_049630 [XLU54982.1]; S245_032764 [XLU73711.1]; S245_034916 [XLU75863.1]; S245_052599 [XLU57951.1]; S245_017942 [XLV03605.1]; S245_042201 (fragment) [XLU47387.1]; S245_041994 [XLU47180.1]; S245_003711 [XLU80291.1]; S245_018486 [XLV04149.1]; S245_008063 [XLU93711.1]; S245_032814 (fragment) [XLU73761.1]; S245_034842 [XLU75789.1]; S245_067972 [XLU31906.1]; S245_049803 [XLU55155.1]; S245_047841 (fragment) [XLU53193.1]; S245_035955 [XLU41141.1]; S245_053913 [XLU59265.1]; S245_003710 [XLU80290.1]; S245_006617 (fragment) [XLU92265.1]; S245_027885 [XLU68832.1]; S245_068483 [XLU32417.1]; S245_029388 [XLU70335.1]
GT1 (376): S245_058764 (fragment) [XLU22698.1]; S245_020083 (fragment) [XLU60874.1]; S245_009879 [XLU95527.1]; S245_041098 (fragment) [XLU46284.1]; S245_020778 [XLU61569.1]; S245_070546 [XLU34480.1]; S245_057324 (fragment) [XLU21258.1]; S245_071633 (fragment) [XLU35567.1]; S245_003551 [XLU80131.1]; S245_049626 [XLU54978.1]; S245_008064 (fragment) [XLU93712.1]; S245_061331 [XLU25265.1]; S245_030546 [XLU71493.1]; S245_021719 [XLU62510.1]; S245_054507 [XLU18441.1]; S245_036391 (fragment) [XLU41577.1]; S245_036388 (fragment) [XLU41574.1]; S245_014031 [XLU99691.1]; S245_059244 (fragment) [XLU23178.1]; S245_039020 (fragment) [XLU44206.1]; S245_062797 [XLU26731.1]; S245_032454 (fragment) [XLU73401.1]; S245_032086 [XLU73033.1]; S245_014028 [XLU99688.1]; S245_043997 [XLU49183.1]; S245_005403 [XLU81983.1]; S245_040569 [XLU45755.1]; S245_046590 [XLU51776.1]; S245_045675 [XLU50861.1]; S245_023796 [XLU64587.1]; S245_036592 [XLU41778.1]; S245_052990 (fragment) [XLU58342.1]; S245_049810 (fragment) [XLU55162.1]; S245_034673 [XLU75620.1]; S245_005685 (fragment) [XLU82265.1]; S245_022834 [XLU63625.1]; S245_049522 (fragment) [XLU54874.1]; S245_034843 [XLU75790.1]; S245_039046 [XLU44232.1]; S245_005714 (fragment) [XLU82294.1]; S245_000480 [XLU77059.1]; S245_004125 (fragment) [XLU80705.1]; S245_036852 [XLU42038.1]; S245_003563 [XLU80143.1]; S245_049814 [XLU55166.1]; S245_021089 [XLU61880.1]; S245_008223 [XLU93871.1]; S245_039266 [XLU44452.1]; S245_059243 (fragment) [XLU23177.1]; S245_034918 (fragment) [XLU75865.1]; S245_058395 [XLU22329.1]; S245_061059 (fragment) [XLU24993.1]; S245_022263 [XLU63054.1]; S245_034936 [XLU75883.1]; S245_034939 [XLU75886.1]; S245_008687 (fragment) [XLU94335.1]; S245_027219 (fragment) [XLU68166.1]; S245_014307 [XLU99967.1]; S245_002785 [XLU79364.1]; S245_020322 [XLU61113.1]; S245_014314 [XLU99974.1]; S245_038150 [XLU43336.1]; S245_043626 (fragment) [XLU48812.1]; S245_071625 [XLU35559.1]; S245_041993 [XLU47179.1]; S245_021720 [XLU62511.1]; S245_027215 (fragment) [XLU68162.1]; S245_049524 [XLU54876.1]; S245_013918 [XLU99578.1]; S245_049625 [XLU54977.1]; S245_010216 [XLU95864.1]; S245_041995 [XLU47181.1]; S245_032451 [XLU73398.1]; S245_040391 (fragment) [XLU45577.1]; S245_003558 [XLU80138.1]; S245_042200 (fragment) [XLU47386.1]; S245_040309 (fragment) [XLU45495.1]; S245_046072 (fragment) [XLU51258.1]; S245_021718 [XLU62509.1]; S245_014029 (fragment) [XLU99689.1]; S245_036583 [XLU41769.1]; S245_027884 (fragment) [XLU68831.1]; S245_049627 [XLU54979.1]; S245_002782 [XLU79361.1]; S245_045548 [XLU50734.1]; S245_032495 [XLU73442.1]; S245_016069 [XLV01732.1]; S245_049808 [XLU55160.1]; S245_049629 (fragment) [XLU54981.1]; S245_001333 [XLU77912.1]; S245_014304 [XLU99964.1]; S245_032452 [XLU73399.1]; S245_069985 [XLU33919.1]; S245_014303 [XLU99963.1]; S245_027214 [XLU68161.1]; S245_015595 (fragment) [XLV01258.1]; S245_071542 [XLU35476.1]; S245_070120 [XLU34054.1]; S245_046595 [XLU51781.1]; S245_001077 [XLU77656.1]; S245_023209 [XLU64000.1]; S245_014128 [XLU99788.1]; S245_059246 (fragment) [XLU23180.1]; S245_070409 (fragment) [XLU34343.1]; S245_051800 [XLU57152.1]; S245_014305 (fragment) [XLU99965.1]; S245_005116 [XLU81696.1]; S245_046192 [XLU51378.1]; S245_069678 [XLU33612.1]; S245_023635 [XLU64426.1]; S245_060349 [XLU24283.1]; S245_031574 [XLU72521.1]; S245_002781 [XLU79360.1]; S245_002229 (fragment) [XLU78808.1]; S245_035956 [XLU41142.1]; S245_042475 [XLU47661.1]; S245_003550 [XLU80130.1]; S245_026022 [XLU66969.1]; S245_046592 (fragment) [XLU51778.1]; S245_027218 [XLU68165.1]; S245_027883 [XLU68830.1]; S245_003557 [XLU80137.1]; S245_049527 [XLU54879.1]; S245_014131 [XLU99791.1]; S245_034938 [XLU75885.1]; S245_042199 [XLU47385.1]; S245_014300 (fragment) [XLU99960.1]; S245_045547 [XLU50733.1]; S245_049526 [XLU54878.1]; S245_069719 [XLU33653.1]; S245_006866 [XLU92514.1]; S245_070119 [XLU34053.1]; S245_006854 (fragment) [XLU92502.1]; S245_055828 [XLU19762.1]; S245_018827 [XLU59618.1]; S245_001089 [XLU77668.1]; S245_056563 [XLU20497.1]; S245_034926 (fragment) [XLU75873.1]; S245_057325 (fragment) [XLU21259.1]; S245_043627 (fragment) [XLU48813.1]; S245_007836 [XLU93484.1]; S245_050467 [XLU55819.1]; S245_071634 (fragment) [XLU35568.1]; S245_034931 [XLU75878.1]; S245_059152 [XLU23086.1]; S245_021227 [XLU62018.1]; S245_046589 [XLU51775.1]; S245_016698 [XLV02361.1]; S245_035954 [XLU41140.1]; S245_071643 [XLU35577.1]
GT1 (376): S245_034860 [XLU75807.1]; S245_014125 [XLU99785.1]; S245_021226 [XLU62017.1]; S245_012873 (fragment) [XLU98533.1]; S245_047577 (fragment) [XLU52929.1]; S245_015473 [XLV01136.1]; S245_069592 [XLU33526.1]; S245_032037 [XLU72984.1]; S245_010771 [XLU96419.1]; S245_038152 [XLU43338.1]; S245_010215 [XLU95863.1]; S245_003547 [XLU80127.1]; S245_062789 [XLU26723.1]; S245_038154 [XLU43340.1]; S245_034920 (fragment) [XLU75867.1]; S245_042495 [XLU47681.1]; S245_034930 (fragment) [XLU75877.1]; S245_019547 [XLU60338.1]; S245_018420 [XLV04083.1]; S245_052154 [XLU57506.1]; S245_066052 [XLU29986.1]; S245_023210 (fragment) [XLU64001.1]; S245_014302 [XLU99962.1]; S245_050321 (fragment) [XLU55673.1]; S245_038155 [XLU43341.1]; S245_014315 [XLU99975.1]; S245_016893 [XLV02556.1]; S245_006396 [XLU82976.1]; S245_071382 [XLU35316.1]; S245_015472 [XLV01135.1]; S245_041097 [XLU46283.1]; S245_041818 [XLU47004.1]; S245_023387 [XLU64178.1]; S245_071624 [XLU35558.1]; S245_034841 [XLU75788.1]; S245_049525 [XLU54877.1]; S245_062790 [XLU26724.1]; S245_034917 (fragment) [XLU75864.1]; S245_014311 [XLU99971.1]; S245_014233 (fragment) [XLU99893.1]; S245_069679 (fragment) [XLU33613.1]; S245_071543 [XLU35477.1]; S245_014313 [XLU99973.1]; S245_024462 [XLU65253.1]; S245_023797 [XLU64588.1]; S245_071661 [XLU35595.1]; S245_050920 [XLU56272.1]; S245_005276 (fragment) [XLU81856.1]; S245_034915 (fragment) [XLU75862.1]; S245_066219 [XLU30153.1]; S245_029805 (fragment) [XLU70752.1]; S245_071644 [XLU35578.1]; S245_014301 [XLU99961.1]; S245_014309 [XLU99969.1]; S245_049523 [XLU54875.1]; S245_036596 [XLU41782.1]; S245_001515 (fragment) [XLU78094.1]; S245_014306 [XLU99966.1]; S245_043866 [XLU49052.1]; S245_033119 [XLU74066.1]; S245_010343 [XLU95991.1]; S245_072016 (fragment) [XLU35950.1]; S245_070411 [XLU34345.1]; S245_032453 (fragment) [XLU73400.1]; S245_071540 [XLU35474.1]; S245_034934 [XLU75881.1]; S245_005713 [XLU82293.1]; S245_043624 [XLU48810.1]; S245_009179 [XLU94827.1]; S245_032407 [XLU73354.1]; S245_059247 (fragment) [XLU23181.1]; S245_061963 [XLU25897.1]; S245_005711 [XLU82291.1]; S245_007382 (fragment) [XLU93030.1]; S245_021270 [XLU62061.1]; S245_012110 (fragment) [XLU97770.1]
GT1+GT1 (1): S245_014026 (fragment) [XLU99686.1]
GT2 (127): S245_014949 [XLV00612.1]; S245_051521 (fragment) [XLU56873.1]; S245_050171 [XLU55523.1]; S245_017886 [XLV03549.1]; S245_010133 [XLU95781.1]; S245_022419 [XLU63210.1]; S245_069122 (fragment) [XLU33056.1]; S245_067967 [XLU31901.1]; S245_038871 (fragment) [XLU44057.1]; S245_064404 [XLU28338.1]; S245_057945 [XLU21879.1]; S245_007705 [XLU93353.1]; S245_046852 [XLU52204.1]; S245_030441 (fragment) [XLU71388.1]; S245_006551 [XLU92199.1]; S245_065903 (fragment) [XLU29837.1]; S245_008690 (fragment) [XLU94338.1]; S245_005207 (fragment) [XLU81787.1]; S245_020172 (fragment) [XLU60963.1]; S245_007690 (fragment) [XLU93338.1]; S245_045443 [XLU50629.1]; S245_062217 [XLU26151.1]; S245_057944 [XLU21878.1]; S245_020433 [XLU61224.1]; S245_009138 [XLU94786.1]; S245_045160 [XLU50346.1]; S245_031580 [XLU72527.1]; S245_062907 (fragment) [XLU26841.1]; S245_044268 (fragment) [XLU49454.1]; S245_035624 (fragment) [XLU76571.1]; S245_072346 [XLU36280.1]; S245_031993 [XLU72940.1]; S245_065007 [XLU28941.1]; S245_058650 (fragment) [XLU22584.1]; S245_027940 [XLU68887.1]; S245_051680 (fragment) [XLU57032.1]; S245_021910 [XLU62701.1]; S245_036144 [XLU41330.1]; S245_067806 (fragment) [XLU31740.1]; S245_011385 [XLU97045.1]; S245_040531 (fragment) [XLU45717.1]; S245_009729 [XLU95377.1]; S245_066455 [XLU30389.1]; S245_038626 [XLU43812.1]; S245_072308 [XLU36242.1]; S245_062355 [XLU26289.1]; S245_012521 [XLU98181.1]; S245_027746 [XLU68693.1]; S245_026923 [XLU67870.1]; S245_030687 [XLU71634.1]; S245_064655 [XLU28589.1]; S245_026788 [XLU67735.1]; S245_026245 [XLU67192.1]; S245_018589 [XLV04252.1]; S245_004471 (fragment) [XLU81051.1]; S245_069796 (fragment) [XLU33730.1]; S245_061558 [XLU25492.1]; S245_012565 [XLU98225.1]; S245_024112 (fragment) [XLU64903.1]; S245_022418 [XLU63209.1]; S245_057943 [XLU21877.1]; S245_054712 (fragment) [XLU18646.1]; S245_046387 [XLU51573.1]; S245_044604 [XLU49790.1]; S245_020255 (fragment) [XLU61046.1]; S245_048033 [XLU53385.1]; S245_035623 [XLU76570.1]; S245_020585 (fragment) [XLU61376.1]; S245_064507 [XLU28441.1]; S245_062351 [XLU26285.1]; S245_011095 [XLU96743.1]; S245_022420 [XLU63211.1]; S245_000381 (fragment) [XLU76960.1]; S245_053972 [XLU59324.1]; S245_006359 [XLU82939.1]; S245_029082 [XLU70029.1]; S245_067591 [XLU31525.1]; S245_057196 [XLU21130.1]; S245_010101 [XLU95749.1]; S245_057474 [XLU21408.1]; S245_039796 (fragment) [XLU44982.1]; S245_035622 [XLU76569.1]; S245_059238 (fragment) [XLU23172.1]; S245_036143 [XLU41329.1]; S245_026921 [XLU67868.1]; S245_024110 (fragment) [XLU64901.1]; S245_051502 [XLU56854.1]; S245_018427 [XLV04090.1]; S245_016422 [XLV02085.1]; S245_027820 [XLU68767.1]; S245_042149 [XLU47335.1]; S245_067577 (fragment) [XLU31511.1]; S245_033085 (fragment) [XLU74032.1]; S245_017375 (fragment) [XLV03038.1]; S245_027536 [XLU68483.1]; S245_000311 [XLU76890.1]; S245_046694 [XLU51880.1]; S245_054731 [XLU18665.1]; S245_064025 [XLU27959.1]; S245_024111 (fragment) [XLU64902.1]; S245_014678 [XLV00339.1]; S245_065918 [XLU29852.1]; S245_019293 [XLU60084.1]; S245_035313 [XLU76260.1]; S245_034218 [XLU75165.1]; S245_043347 [XLU48533.1]; S245_024259 (fragment) [XLU65050.1]; S245_072023 [XLU35957.1]; S245_000313 [XLU76892.1]; S245_007409 [XLU93057.1]; S245_050423 [XLU55775.1]; S245_002301 [XLU78880.1]; S245_055903 [XLU19837.1]; S245_043061 [XLU48247.1]; S245_045468 [XLU50654.1]; S245_069795 (fragment) [XLU33729.1]; S245_017302 [XLV02965.1]; S245_048004 [XLU53356.1]; S245_021568 [XLU62359.1]; S245_070910 [XLU34844.1]; S245_071710 (fragment) [XLU35644.1]; S245_067306 [XLU31240.1]; S245_070506 (fragment) [XLU34440.1]; S245_062354 [XLU26288.1]; S245_052683 [XLU58035.1]; S245_041787 [XLU46973.1]; S245_029598 [XLU70545.1]
GT4 (55): S245_017806 [XLV03469.1]; S245_054717 [XLU18651.1]; S245_026919 (fragment) [XLU67866.1]; S245_031792 (fragment) [XLU72739.1]; S245_031790 (fragment) [XLU72737.1]; S245_029501 [XLU70448.1]; S245_062002 [XLU25936.1]; S245_044421 [XLU49607.1]; S245_008942 [XLU94590.1]; S245_025308 [XLU66255.1]; S245_048573 [XLU53925.1]; S245_001986 [XLU78565.1]; S245_038500 [XLU43686.1]; S245_050523 [XLU55875.1]; S245_019306 [XLU60097.1]; S245_063927 [XLU27861.1]; S245_066326 [XLU30260.1]; S245_065313 [XLU29247.1]; S245_045377 [XLU50563.1]; S245_061752 [XLU25686.1]; S245_010286 [XLU95934.1]; S245_067471 [XLU31405.1]; S245_011551 [XLU97211.1]; S245_041686 [XLU46872.1]; S245_005448 [XLU82028.1]; S245_030586 [XLU71533.1]; S245_026552 [XLU67499.1]; S245_013170 [XLU98830.1]; S245_024288 [XLU65079.1]; S245_035241 [XLU76188.1]; S245_052783 [XLU58135.1]; S245_045623 [XLU50809.1]; S245_049185 [XLU54537.1]; S245_035033 [XLU75980.1]; S245_047065 [XLU52417.1]; S245_010016 [XLU95664.1]; S245_024989 [XLU65780.1]; S245_046788 [XLU52140.1]; S245_031791 (fragment) [XLU72738.1]; S245_063275 [XLU27209.1]; S245_015062 [XLV00725.1]; S245_031793 [XLU72740.1]; S245_058972 [XLU22906.1]; S245_071738 [XLU35672.1]; S245_025109 [XLU65900.1]; S245_060687 [XLU24621.1]; S245_006235 [XLU82815.1]; S245_028553 [XLU69500.1]; S245_023441 [XLU64232.1]; S245_002435 [XLU79014.1]; S245_061164 [XLU25098.1]; S245_013727 [XLU99387.1]; S245_018595 (fragment) [XLU59386.1]; S245_040808 [XLU45994.1]; S245_034387 (fragment) [XLU75334.1]
GT5 (15): S245_039229 [XLU44415.1]; S245_003851 [XLU80431.1]; S245_025647 [XLU66594.1]; S245_046291 [XLU51477.1]; S245_066929 [XLU30863.1]; S245_011007 [XLU96655.1]; S245_014236 [XLU99896.1]; S245_071532 [XLU35466.1]; S245_017612 (fragment) [XLV03275.1]; S245_014887 [XLV00550.1]; S245_050362 [XLU55714.1]; S245_060914 [XLU24848.1]; S245_049728 [XLU55080.1]; S245_034833 [XLU75780.1]; S245_015946 (fragment) [XLV01609.1]
GT8 (97): S245_019878 [XLU60669.1]; S245_029857 [XLU70804.1]; S245_011915 [XLU97575.1]; S245_054732 [XLU18666.1]; S245_025579 [XLU66526.1]; S245_057689 [XLU21623.1]; S245_062592 [XLU26526.1]; S245_060840 (fragment) [XLU24774.1]; S245_066400 (fragment) [XLU30334.1]; S245_015586 [XLV01249.1]; S245_056965 [XLU20899.1]; S245_002776 [XLU79355.1]; S245_062826 [XLU26760.1]; S245_034756 [XLU75703.1]; S245_034680 [XLU75627.1]; S245_054920 [XLU18854.1]; S245_049092 [XLU54444.1]; S245_066796 [XLU30730.1]; S245_029138 [XLU70085.1]; S245_022067 [XLU62858.1]; S245_071783 [XLU35717.1]; S245_042493 [XLU47679.1]; S245_029133 [XLU70080.1]; S245_060754 [XLU24688.1]; S245_071392 [XLU35326.1]; S245_071256 [XLU35190.1]; S245_071245 [XLU35179.1]; S245_065961 (fragment) [XLU29895.1]; S245_051039 [XLU56391.1]; S245_029739 [XLU70686.1]; S245_049793 [XLU55145.1]; S245_047186 [XLU52538.1]; S245_071462 [XLU35396.1]; S245_012910 [XLU98570.1]; S245_038881 [XLU44067.1]; S245_014290 [XLU99950.1]; S245_054809 [XLU18743.1]; S245_029433 (fragment) [XLU70380.1]; S245_016028 [XLV01691.1]; S245_055009 [XLU18943.1]; S245_019031 [XLU59822.1]; S245_058226 [XLU22160.1]; S245_027247 [XLU68194.1]; S245_019226 (fragment) [XLU60017.1]; S245_011670 [XLU97330.1]; S245_005886 [XLU82466.1]; S245_057604 [XLU21538.1]; S245_022151 [XLU62942.1]; S245_004190 [XLU80770.1]; S245_037005 (fragment) [XLU42191.1]; S245_057242 (fragment) [XLU21176.1]; S245_022648 [XLU63439.1]; S245_003239 [XLU79818.1]; S245_013640 [XLU99300.1]; S245_001422 [XLU78001.1]; S245_013568 [XLU99228.1]; S245_019292 [XLU60083.1]; S245_065968 [XLU29902.1]; S245_012076 [XLU97736.1]; S245_066253 [XLU30187.1]; S245_066592 [XLU30526.1]; S245_034258 [XLU75205.1]; S245_034933 (fragment) [XLU75880.1]; S245_057253 (fragment) [XLU21187.1]; S245_034901 [XLU75848.1]; S245_029432 [XLU70379.1]; S245_071608 [XLU35542.1]; S245_054175 [XLU18109.1]; S245_005991 [XLU82571.1]; S245_035081 [XLU76028.1]; S245_066255 [XLU30189.1]; S245_052410 [XLU57762.1]; S245_070954 [XLU34888.1]; S245_051832 [XLU57184.1]; S245_048373 [XLU53725.1]; S245_018076 [XLV03739.1]; S245_055148 [XLU19082.1]; S245_007908 [XLU93556.1]; S245_037875 [XLU43061.1]; S245_041289 [XLU46475.1]; S245_038163 [XLU43349.1]; S245_035794 [XLU40980.1]; S245_037700 [XLU42886.1]; S245_029557 [XLU70504.1]; S245_027036 [XLU67983.1]; S245_059067 [XLU23001.1]; S245_023556 [XLU64347.1]; S245_036946 [XLU42132.1]; S245_021350 [XLU62141.1]; S245_018910 [XLU59701.1]; S245_002964 [XLU79543.1]; S245_058552 (fragment) [XLU22486.1]; S245_000668 [XLU77247.1]; S245_043495 [XLU48681.1]; S245_049007 [XLU54359.1]; S245_047424 [XLU52776.1]; S245_041382 [XLU46568.1]
GT10 (4): S245_070516 [XLU34450.1]; S245_033271 [XLU74218.1]; S245_031649 [XLU72596.1]; S245_067894 [XLU31828.1]
GT13 (2): S245_000185 [XLU76764.1]; S245_036276 [XLU41462.1]
GT14 (29): S245_027449 [XLU68396.1]; S245_056322 [XLU20256.1]; S245_048395 [XLU53747.1]; S245_008383 [XLU94031.1]; S245_004137 (fragment) [XLU80717.1]; S245_007922 [XLU93570.1]; S245_034786 [XLU75733.1]; S245_028409 [XLU69356.1]; S245_065118 [XLU29052.1]; S245_062597 [XLU26531.1]; S245_018025 [XLV03688.1]; S245_068451 [XLU32385.1]; S245_031126 [XLU72073.1]; S245_052496 [XLU57848.1]; S245_063145 [XLU27079.1]; S245_069789 [XLU33723.1]; S245_014137 [XLU99797.1]; S245_012930 [XLU98590.1]; S245_007771 [XLU93419.1]; S245_043502 [XLU48688.1]; S245_049637 [XLU54989.1]; S245_020749 [XLU61540.1]; S245_044231 [XLU49417.1]; S245_040260 [XLU45446.1]; S245_071494 [XLU35428.1]; S245_043909 [XLU49095.1]; S245_001660 (fragment) [XLU78239.1]; S245_027040 [XLU67987.1]; S245_003083 [XLU79662.1]
GT16 (2): S245_043541 [XLU48727.1]; S245_007964 [XLU93612.1]
GT17 (8): S245_021219 [XLU62010.1]; S245_053397 [XLU58749.1]; S245_038473 [XLU43659.1]; S245_010845 [XLU96493.1]; S245_017193 [XLV02856.1]; S245_046136 [XLU51322.1]; S245_056836 [XLU20770.1]; S245_002457 [XLU79036.1]
GT19 (2): S245_029171 [XLU70118.1]; S245_065987 [XLU29921.1]
GT20 (22): S245_017934 [XLV03597.1]; S245_031166 [XLU72113.1]; S245_063408 [XLU27342.1]; S245_050936 (fragment) [XLU56288.1]; S245_055692 (fragment) [XLU19626.1]; S245_001895 (fragment) [XLU78474.1]; S245_052616 [XLU57968.1]; S245_045765 [XLU50951.1]; S245_043685 [XLU48871.1]; S245_002251 [XLU78830.1]; S245_024886 [XLU65677.1]; S245_068398 [XLU32332.1]; S245_038676 [XLU43862.1]; S245_010449 [XLU96097.1]; S245_051749 [XLU57101.1]; S245_008136 [XLU93784.1]; S245_016134 [XLV01797.1]; S245_010697 [XLU96345.1]; S245_072380 [XLU36314.1]; S245_046002 [XLU51188.1]; S245_037382 [XLU42568.1]; S245_010523 (fragment) [XLU96171.1]
GT21 (4): S245_043989 [XLU49175.1]; S245_017388 [XLV03051.1]; S245_008465 [XLU94113.1]; S245_053220 [XLU58572.1]
GT22 (12): S245_028992 [XLU69939.1]; S245_038669 [XLU43855.1]; S245_002258 (fragment) [XLU78837.1]; S245_027220 (fragment) [XLU68167.1]; S245_052235 (fragment) [XLU57587.1]; S245_058686 [XLU22620.1]; S245_008312 [XLU93960.1]; S245_043848 [XLU49034.1]; S245_065732 [XLU29666.1]; S245_023154 [XLU63945.1]; S245_000397 [XLU76976.1]; S245_036048 [XLU41234.1]
GT24 (2): S245_069752 [XLU33686.1]; S245_032528 [XLU73475.1]
GT28 (11): S245_043650 (fragment) [XLU48836.1]; S245_010715 [XLU96363.1]; S245_057346 [XLU21280.1]; S245_021743 [XLU62534.1]; S245_046019 [XLU51205.1]; S245_034381 [XLU75328.1]; S245_034376 (fragment) [XLU75323.1]; S245_038510 [XLU43696.1]; S245_071077 [XLU35011.1]; S245_002424 [XLU79003.1]; S245_071072 (fragment) [XLU35006.1]
GT29 (9): S245_042126 [XLU47312.1]; S245_044954 [XLU50140.1]; S245_042115 [XLU47301.1]; S245_026834 [XLU67781.1]; S245_006518 [XLU92166.1]; S245_021000 [XLU61791.1]; S245_056611 [XLU20545.1]; S245_062264 [XLU26198.1]; S245_009444 [XLU95092.1]
GT30 (5): S245_055640 (fragment) [XLU19574.1]; S245_025749 (fragment) [XLU66696.1]; S245_006362 [XLU82942.1]; S245_041790 (fragment) [XLU46976.1]; S245_039043 (fragment) [XLU44229.1]
GT31 (78): S245_016453 [XLV02116.1]; S245_043383 [XLU48569.1]; S245_003399 [XLU79978.1]; S245_026973 [XLU67920.1]; S245_057239 [XLU21173.1]; S245_051385 [XLU56737.1]; S245_007805 [XLU93453.1]; S245_070674 (fragment) [XLU34608.1]; S245_062372 [XLU26306.1]; S245_027815 (fragment) [XLU68762.1]; S245_017965 [XLV03628.1]; S245_060306 (fragment) [XLU24240.1]; S245_006735 (fragment) [XLU92383.1]; S245_010193 [XLU95841.1]; S245_037455 [XLU42641.1]; S245_013883 [XLU99543.1]; S245_030857 (fragment) [XLU71804.1]; S245_063238 [XLU27172.1]; S245_064171 (fragment) [XLU28105.1]; S245_003553 [XLU80133.1]; S245_062085 [XLU26019.1]; S245_043249 [XLU48435.1]; S245_049370 [XLU54722.1]; S245_007806 [XLU93454.1]; S245_007740 [XLU93388.1]; S245_016782 [XLV02445.1]; S245_002553 [XLU79132.1]; S245_046518 [XLU51704.1]; S245_026645 [XLU67592.1]; S245_047879 (fragment) [XLU53231.1]; S245_069015 [XLU32949.1]; S245_025951 [XLU66898.1]; S245_038715 [XLU43901.1]; S245_043420 [XLU48606.1]; S245_061022 [XLU24956.1]; S245_044822 [XLU50008.1]; S245_015977 [XLV01640.1]; S245_062402 [XLU26336.1]; S245_010601 [XLU96249.1]; S245_062738 (fragment) [XLU26672.1]; S245_026972 [XLU67919.1]; S245_045518 [XLU50704.1]; S245_025721 [XLU66668.1]; S245_069596 (fragment) [XLU33530.1]; S245_038410 [XLU43596.1]; S245_031108 (fragment) [XLU72055.1]; S245_061254 [XLU25188.1]; S245_067130 (fragment) [XLU31064.1]; S245_002856 [XLU79435.1]; S245_051475 [XLU56827.1]; S245_052559 [XLU57911.1]; S245_039749 (fragment) [XLU44935.1]; S245_051359 [XLU56711.1]; S245_016578 [XLV02241.1]; S245_031906 [XLU72853.1]; S245_048504 (fragment) [XLU53856.1]; S245_051888 [XLU57240.1]; S245_007605 [XLU93253.1]; S245_039048 [XLU44234.1]; S245_042318 [XLU47504.1]; S245_022967 (fragment) [XLU63758.1]; S245_021638 [XLU62429.1]; S245_040893 (fragment) [XLU46079.1]; S245_013089 [XLU98749.1]; S245_011234 [XLU96882.1]; S245_039870 [XLU45056.1]; S245_038027 [XLU43213.1]; S245_062403 [XLU26337.1]; S245_025021 [XLU65812.1]; S245_026943 [XLU67890.1]; S245_008915 (fragment) [XLU94563.1]; S245_043421 [XLU48607.1]; S245_052049 [XLU57401.1]; S245_016544 [XLV02207.1]; S245_009313 [XLU94961.1]; S245_002211 [XLU78790.1]; S245_045909 [XLU51095.1]; S245_012259 (fragment) [XLU97919.1]
GT32 (14): S245_048595 [XLU53947.1]; S245_069264 [XLU33198.1]; S245_048584 [XLU53936.1]; S245_048583 [XLU53935.1]; S245_069035 (fragment) [XLU32969.1]; S245_013183 (fragment) [XLU98843.1]; S245_048590 [XLU53942.1]; S245_005477 [XLU82057.1]; S245_032172 [XLU73119.1]; S245_048585 [XLU53937.1]; S245_040838 [XLU46024.1]; S245_008069 (fragment) [XLU93717.1]; S245_048586 [XLU53938.1]; S245_013185 [XLU98845.1]
GT33 (2): S245_007891 [XLU93539.1]; S245_043478 [XLU48664.1]
GT34 (11): S245_003312 [XLU79891.1]; S245_002706 (fragment) [XLU79285.1]; S245_038234 [XLU43420.1]; S245_047920 [XLU53272.1]; S245_012444 [XLU98104.1]; S245_068904 [XLU32838.1]; S245_050836 [XLU56188.1]; S245_028332 [XLU69279.1]; S245_037577 [XLU42763.1]; S245_014018 (fragment) [XLU99678.1]; S245_015395 [XLV01058.1]
GT35 (12): S245_037570 (fragment) [XLU42756.1]; S245_069329 [XLU33263.1]; S245_036054 [XLU41240.1]; S245_071612 [XLU35546.1]; S245_000392 [XLU76971.1]; S245_043382 (fragment) [XLU48568.1]; S245_031786 (fragment) [XLU72733.1]; S245_034904 [XLU75851.1]; S245_010636 [XLU96284.1]; S245_045944 [XLU51130.1]; S245_021952 (fragment) [XLU62743.1]; S245_032107 [XLU73054.1]
GT37 (11): S245_061650 [XLU25584.1]; S245_051495 [XLU56847.1]; S245_041913 [XLU47099.1]; S245_028435 [XLU69382.1]; S245_003324 [XLU79903.1]; S245_016430 (fragment) [XLV02093.1]; S245_037558 [XLU42744.1]; S245_065148 [XLU29082.1]; S245_028336 [XLU69283.1]; S245_016429 (fragment) [XLV02092.1]; S245_025211 [XLU66002.1]
GT41 (9): S245_006296 [XLU82876.1]; S245_004395 (fragment) [XLU80975.1]; S245_066870 [XLU30804.1]; S245_030031 [XLU70978.1]; S245_004424 (fragment) [XLU81004.1]; S245_004418 (fragment) [XLU80998.1]; S245_055216 [XLU19150.1]; S245_018865 [XLU59656.1]; S245_041731 [XLU46917.1]
GT43 (8): S245_071229 [XLU35163.1]; S245_015471 [XLV01134.1]; S245_061446 [XLU25380.1]; S245_055629 [XLU19563.1]; S245_050917 [XLU56269.1]; S245_020113 [XLU60904.1]; S245_026138 [XLU67085.1]; S245_034548 [XLU75495.1]